Organism: Dicaeum eximium. Proteins placed by automatic annotation (unreviewed entries).

Other members. Genes: Dlst (DICEXI_R02176, A0A7K9K8B1)

Pathway: L-lysine degradation via saccharopine pathway (amino-acid degradation) in Dicaeum eximium.
